Organism: Ovis aries

Receptors in cell-cell communication lists:
FAS: listed by ConnectomeDB2025; inferred from the human pair; PMID 12887920, 9126929, 9228058

Ligand: FASLG